Glutathione metabolism in Citrobacter sp KTE151
Subsystem of AGORA2 Citrobacter sp KTE151, a genome-scale metabolic model of Citrobacter sp KTE151, version 2.01. It holds 8 reactions and 14 genes.

1. (5-Glutamyl)-peptide:amino-acid 5-glutamyltransferase, EC 2.3.2.2
   L-3-Cyanoalanine + L-glutamate + H+ <=> gamma-Glutamyl-beta-cyanoalanine + H2O  (cytosol)
   Genes: WC7_RS03655

2. (5-Glutamyl)-peptide:amino-acid 5-glutamyltransferase, EC 2.3.2.2
   L-3-Cyanoalanine + L-glutamate + 2 H+ => gamma-Glutamyl-3-aminopropiononitrile + CO2 + H2O  (cytosol)
   Genes: WC7_RS03655

3. Alanyl Aminopeptidase (Cys-Gly), EC 3.4.11.1, 3.4.11.2, 3.4.11.23, 3.4.13.-, 3.4.13.18
   L-cysteinylglycine + H2O => L-cysteine + Glycine  (cytosol)
   Genes: WC7_RS21375 or WC7_RS22810 or WC7_RS09525 or WC7_RS17380 or WC7_RS20800 or WC7_RS17805 or WC7_RS08885 or (WC7_RS17805 or WC7_RS04860 or WC7_RS09060)

4. Gamma-Glutamylcysteine Synthetase, EC 6.3.2.2
   ATP + L-cysteine + L-glutamate => ADP + gamma-L-Glutamyl-L-cysteine + H+ + phosphate  (cytosol)
   Genes: WC7_RS07950

5. Glutathione Synthetase, EC 6.3.2.3
   ATP + gamma-L-Glutamyl-L-cysteine + Glycine => ADP + Reduced glutathione + H+ + phosphate  (cytosol)
   Genes: WC7_RS06600

6. Glutathione Peroxidase, EC 1.11.1.9
   2 Reduced glutathione + Hydrogen peroxide => Oxidized glutathione + 2 H2O  (cytosol)
   Genes: WC7_RS15170

7. glutathione disulfide reductase, EC 1.8.1.7
   2 Reduced glutathione + NADP+ <=> Oxidized glutathione + H+ + NADPH  (cytosol)
   Genes: WC7_RS03330

8. Gamma-glutamyltransferase, EC 2.3.2.2
   L-cysteinylglycine + L-glutamate => Reduced glutathione + H2O  (cytosol)
   Genes: WC7_RS03655